MapMan bin: DNA damage response > mismatch repair (MMR) > MSH2-x mismatch repair heterodimer components
Species: Hordeum vulgare
Database: MapMan bin assignment (PLAZA 5.0)
Identifier: 14.7.1
Parent bin: DNA damage response > mismatch repair (MMR)
Child terms with annotated genes: DNA damage response > mismatch repair (MMR) > MSH2-x mismatch repair heterodimer components > component MSH2 (1); DNA damage response > mismatch repair (MMR) > MSH2-x mismatch repair heterodimer components > component MSH3 (1); DNA damage response > mismatch repair (MMR) > MSH2-x mismatch repair heterodimer components > component MSH6 (1); DNA damage response > mismatch repair (MMR) > MSH2-x mismatch repair heterodimer components > component MSH7 (1)

DNA damage response > mismatch repair (MMR) > MSH2-x mismatch repair heterodimer components > component MSH2 (1):
- Horvu_MOREX_1H01G209600

DNA damage response > mismatch repair (MMR) > MSH2-x mismatch repair heterodimer components > component MSH3 (1):
Horvu_MOREX_2H01G519400

DNA damage response > mismatch repair (MMR) > MSH2-x mismatch repair heterodimer components > component MSH6 (1):
Horvu_MOREX_5H01G349100

DNA damage response > mismatch repair (MMR) > MSH2-x mismatch repair heterodimer components > component MSH7 (1):
- Horvu_MOREX_3H01G137900
